Pathway: RNA degradation - Vibrio sinaloensis
KEGG pathway vsi03018
Organism: Vibrio sinaloensis (Prokaryotes > Bacteria > other Gammaproteobacteria > Vibrio)
Projected from a reference pathway through KEGG orthologs, so not all of it need apply to this organism.
Only part of this genome's gene assignments is listed here.
Class: Genetic Information Processing > Folding, sorting and degradation

Genes:
pfkA (MTO69_01115): 6-phosphofructokinase [K00850; EC 2.7.1.11]
ppk1 (MTO69_10410): polyphosphate kinase 1 [K00937; EC 2.7.4.1]
pnp (MTO69_02420): polyribonucleotide nucleotidyltransferase [K00962; EC 2.7.7.8]
pcnB (MTO69_11345): polynucleotide adenylyltransferase PcnB [K00970; EC 2.7.7.19]
eno (MTO69_02300): phosphopyruvate hydratase [K01689; EC 4.2.1.11]
rho (MTO69_13055): transcription termination factor Rho [K03628]
MTO69_02990: RecQ family ATP-dependent DNA helicase [K03654; EC 5.6.2.4]
MTO69_08420: DEAD\/DEAH box helicase [K03654; EC 5.6.2.4]
recQ (MTO69_13085): ATP-dependent DNA helicase RecQ [K03654; EC 5.6.2.4]
hfq (MTO69_01380): RNA chaperone Hfq [K03666]
rhlB (MTO69_13065): ATP-dependent RNA helicase RhlB [K03732; EC 5.6.2.7]
dnaK (MTO69_09970): molecular chaperone DnaK [K04043]
groL (MTO69_00860): chaperonin GroEL [K04077; EC 5.6.1.7]
groL (MTO69_17355): chaperonin GroEL [K04077; EC 5.6.1.7]
MTO69_17765: DEAD/DEAH box helicase [K05592; EC 5.6.2.7]
rne (MTO69_04585): ribonuclease E [K08300; EC 3.1.26.12]
rppH (MTO69_11065): putative (di)nucleoside polyphosphate hydrolase [K08311; EC 3.6.1.-]
MTO69_04740: DEAD\/DEAH box helicase [K11927; EC 5.6.2.7]
MTO69_14340: DEAD\/DEAH box helicase [K11927; EC 5.6.2.7]
MTO69_15360: DEAD\/DEAH box helicase [K11927; EC 5.6.2.7]
MTO69_18470: DEAD\/DEAH box helicase [K11927; EC 5.6.2.7]
rnr (MTO69_12350): ribonuclease R [K12573; EC 3.1.13.1]
ppk2 (MTO69_10375): polyphosphate kinase 2 [K22468; EC 2.7.4.34]
